AGORA2 Prevotella aurantiaca JCM 15754: Glutamate metabolism
Organism: Prevotella aurantiaca JCM 15754
4 reactions and 4 genes.
Reactions are grouped by the subsystem they have in other AGORA2 strains.

reaction | equation | compartment | EC | gene rule | PMID
GLUR: glutamate racemase | D-Glutamate <-> L-glutamate | cytoplasm | 5.1.1.3 | JCM15754_RS04385 | -
GLNS: Glutamine Synthetase | ATP + L-glutamate + Ammonium -> ADP + L-glutamine + H+ + phosphate | cytoplasm | 6.3.1.2 | JCM15754_RS05915 | -
GLUN: glutaminase | L-glutamine + H2O -> L-glutamate + Ammonium | cytoplasm | 1.4.1.13, 1.4.7.1, 3.5.1.2, 3.5.1.38, 4.3.3.6, 6.3.4.2, 6.3.5.2, 6.3.5.4, 6.3.5.5 | JCM15754_RS00260 | -
GLUDy: glutamate dehydrogenase (NADP) | L-glutamate + H2O + NADP+ <-> 2-Oxoglutarate + H+ + NADPH + Ammonium | cytoplasm | 1.4.1.4 | JCM15754_RS12375 | -